A KEGG organism pathway
Organism: Nostoc sphaeroides (Prokaryotes > Bacteria > Cyanobacteriota > Nostoc)
The steps and any description are KEGG's general ones. This genome's genes are matched to them by orthology.

[Reactions]
  Dolichyl phosphate D-mannose + [Protein]-L-serine => (Man)1 (Ser/Thr)1. Dolichyl phosphate D-mannose + [Protein]-L-serine <=> Dolichyl phosphate + G13027 (R07620, EC 2.4.1.109). Catalysed by dolichyl-phosphate-mannose-protein mannosyltransferase: GXM_04392.

This pathway is Mannose type O-glycan biosynthesis - Nostoc sphaeroides.
KEGG pathway nsh00515
Class: Metabolism > Glycan biosynthesis and metabolism
